A KEGG organism pathway
Organism: Leptopilina heterotoma (Eukaryotes > Animals > Insects > Hymenoptera)
The steps and any description are KEGG's general ones. This genome's genes are matched to them by orthology.
Only part of this genome's gene assignments is listed here.

## Genes
* eIF2alpha (122504886): translation initiation factor 2 subunit 1 [K03237]
* eIF2beta (122507683): translation initiation factor 2 subunit 2 [K03238]
* eIF2Balpha (122506467): translation initiation factor eIF-2B subunit alpha [K03239]
* eIF2Bepsilon (122509603): translation initiation factor eIF-2B subunit epsilon [K03240]
* eIF2Bgamma (122506741): translation initiation factor eIF-2B subunit gamma [K03241]
* eIF2Bdelta (122501417): translation initiation factor eIF-2B subunit delta [K03680]
* eIF2Bbeta (122512833): translation initiation factor eIF-2B subunit beta [K03754]
* 122505095: heat shock 70 kDa protein cognate 5-like [K04043]
* 122508256: heat shock 70 kDa protein cognate 5-like [K04043]
* 122512312: heat shock protein 60A-like [K04077; EC 5.6.1.7]
* 122502483: heat shock protein 83-like [K04079]
* 122507105: heat shock protein 83 [K04079]
* 122500586: serine\/threonine-protein phosphatase PP1-beta catalytic subunit isoform X1 [K06269; EC 3.1.3.16]
* 122512112: serine\/threonine-protein phosphatase alpha-2 isoform [K06269; EC 3.1.3.16]
* Tor (122497588): serine/threonine-protein kinase mTOR isoform X1 [K07203; EC 2.7.11.1]
* raptor (122509296): regulatory associated protein of mTOR [K07204]
* 122508272: putative glutathione-specific gamma-glutamylcyclotransferase 2 [K07232; EC 4.3.2.7]
* Lst8 (122500525): target of rapamycin complex subunit LST8 [K08266]
* Atg8a (122506139): gamma-aminobutyric acid receptor-associated protein [K08341]
* Lon (122500227): lon protease homolog, mitochondrial isoform X1 [K08675; EC 3.4.21.53]
* Hsc70-3 (122508009): endoplasmic reticulum chaperone BiP isoform X1 [K09490; EC 5.6.1.10]
* 122507531: eukaryotic translation initiation factor 2-alpha kinase 1-like isoform X1 [K16194; EC 2.7.11.1]
* Gcn2 (122498270): eIF-2-alpha kinase GCN2 [K16196; EC 2.7.11.1]
* Tti1 (122506188): TELO2-interacting protein 1 [K20403]
* Chchd2 (122501179): coiled-coil-helix-coiled-coil-helix domain-containing protein 2 [K22758]
* 122501798: metalloendopeptidase OMA1, mitochondrial [K23010; EC 3.4.24.-]

Name of this pathway: Integrated stress response (ISR) signaling pathway - Leptopilina heterotoma
KEGG pathway lht04156
Class: Cellular Processes > Cell growth and death
